MapMan bin: Cell cycle organisation > DNA replication > elongation > DNA-tracking platform > PCNA sliding clamp loader complex > component RFC5
Species: Panicum hallii
Database: MapMan bin assignment (PLAZA 5.0)
Identifier: 13.2.3.4.2.5
Parent bin: Cell cycle organisation > DNA replication > elongation > DNA-tracking platform > PCNA sliding clamp loader complex

Genes assigned to this bin (1):
- Pahal.1G417900
